Photosynthesis > photophosphorylation > photosystem II > assembly > assembly factor (TerC)
Phyllostachys edulis, MapMan bin assignment (PLAZA 5.0)

Identifier: 1.1.1.3.17
Parent bin: Photosynthesis > photophosphorylation > photosystem II > assembly

Genes assigned to this bin (7):
PH02Gene44152, PH02Gene47550, PH02Gene11817, PH02Gene22884, PH02Gene04397, PH02Gene27781, PH02Gene18633
